Organism: Roseibacterium elongatum DSM 19469 DFL-43, genome GCF_000590925.1 (Alphaproteobacteria); 1 of 2 orthologous groups of one pathway present.

- AdhE, Succinate-semialdehyde dehydrogenase (COG1012; EC 1.2.1.16): ROSELON_RS02730 (WP_025310916.1, 482 aa), ROSELON_RS03735 (WP_025311095.1, 477 aa), ROSELON_RS05960 (WP_025311517.1, 458 aa), ROSELON_RS10665 (WP_025312388.1, 484 aa), ROSELON_RS11090 (WP_025312463.1, 686 aa), ROSELON_RS11120 (WP_025312468.1, 551 aa), ROSELON_RS14505 (WP_025313052.1, 499 aa), ROSELON_RS17085 (WP_025313499.1, 474 aa)
  (1) succinate semialdehyde + NADP(+) + H2O = succinate + NADPH + 2 H(+). (2) succinate semialdehyde + NAD(+) + H2O = succinate + NADH + 2 H(+)
Not found in this genome: PutA (COG0506)

Pathway or system: Proline degradation.
